Organism: Zea mays
Source: MapMan bin assignment (MapMan store resource 537)

Genes assigned to this bin (1):
- LOC100281526 (uncharacterized LOC100281526)

MapMan bin: Nutrient uptake > transition metal homeostasis > uptake systems > reduction-based strategy > metal ion-chelate reductase (FRO)
Identifier: 25.4.1.1.1
Parent bin: Nutrient uptake > transition metal homeostasis > uptake systems > reduction-based strategy
